Phospholipid metabolism in Faecalicoccus pleomorphus

Class: Lipid metabolism. Proteins placed by automatic annotation (unreviewed entries).

Member: acyl phosphate:glycerol-3-phosphate acyltransferase (EC 2.3.1.275). Genes: plsY (NCTC11087_00625, A0A380LIM5)
  an acyl phosphate + sn-glycerol 3-phosphate = a 1-acyl-sn-glycero-3-phosphate + phosphate [RHEA:34075]
